ABC transporters - Nonomuraea fuscirosea
KEGG pathway nfs02010
Organism: Nonomuraea fuscirosea (Prokaryotes > Bacteria > Actinomycetota > Nonomuraea)
Genes are placed on KEGG's reference pathway by orthology. The organism may not use every step.
Class: Environmental Information Processing > Membrane transport

[Interactions and regulation (reference wiring, genes placed by orthology)]
  Orthophosphate is linked to the complex of pstB + pstA + pstC + pstS (relation type not given).
  Tungstate is linked to the complex of OIE67_45945 [tupC] + OIE67_45950 [tupB] + OIE67_45955 [tupA] (relation type not given).
  Teichoic acid is linked to the complex of OIE67_51645 [tagH] + OIE67_17540 [tagG]/OIE67_51650 [tagG] (relation type not given).
  Alkanesulfonate is linked to the complex of OIE67_04450 [ssuB]/OIE67_25485 [ssuB]/OIE67_33535 [ssuB] + OIE67_04455 [ssuC]/OIE67_25480 [ssuC]/OIE67_33530 [ssuC] + OIE67_04460 [ssuA]/OIE67_25420 [ssuA]/OIE67_33540 [ssuA] (relation type not given).
  L-Aspartate/L-Glutamate/L-Glutamine is linked to OIE67_08795 [peb1A] (relation type not given).
  Oleandomycin is linked to the complex of OIE67_36665 [oleC4] + OIE67_36670 [oleC5] (relation type not given).
  Spermidine/Putrescine is linked to the complex of OIE67_31420 [potA]/OIE67_36785 [potA]/OIE67_37185 [potA] + OIE67_36775 [potB]/OIE67_37195 [potB] + OIE67_36770 [potC]/OIE67_37190 [potC] + OIE67_36780 [potD]/OIE67_37200 [potD] (relation type not given).
  Fe3+ is linked to the complex of OIE67_23035 [afuC] + OIE67_23040 [afuB] + OIE67_23045 [afuA] (relation type not given).
  Molybdate is linked to the complex of OIE67_39420 [modC] + OIE67_39425 [modB] + modA (relation type not given).
  L-Glutamate is linked to the complex of OIE67_25070 [gluA]/OIE67_35245 [gluA] + OIE67_08805 [gluD]/OIE67_25085 [gluD]/OIE67_35260 [gluD] + OIE67_25080 [gluC]/OIE67_35255 [gluC] + OIE67_25065 [gluB] group (OIE67_25065 [gluB], OIE67_25075 [gluB], OIE67_34285 [gluB], OIE67_35250 [gluB], OIE67_35265 [gluB]) (relation type not given).
  Maltose/Maltodextrin is linked to ugpC group (ugpC, OIE67_25945 [msmX], OIE67_30520 [msmX], OIE67_31265 [msmX], OIE67_36830 [msmX]) (relation type not given).
  Betaine/Choline/L-Proline is linked to the complex of OIE67_37240 [proV] + OIE67_37245 [proW] + OIE67_37250 [proX]/OIE67_37255 [proX] (relation type not given).
  Betaine/Choline/L-Proline is linked to the complex of OIE67_00595 [opuA]/OIE67_18850 [opuA]/OIE67_38675 [opuA] + OIE67_00600 [opuBD] group (OIE67_00600 [opuBD], OIE67_00605 [opuBD], OIE67_18845 [opuBD], OIE67_18855 [opuBD], OIE67_38670 [opuBD], OIE67_38680 [opuBD]) + OIE67_00610 [opuC]/OIE67_18840 [opuC]/OIE67_38685 [opuC] (relation type not given).
  Galactose oligosaccharide/Cyclomaltodextrin/Maltodextrin is linked to the complex of ugpC group + OIE67_24605 [ganQ] + OIE67_24610 [ganP] + OIE67_11515 [cycB]/OIE67_24615 [cycB] (relation type not given).
  L-Valine/L-Leucine/L-Isoleucine is linked to the complex of OIE67_08315 [livF] group (OIE67_08315 [livF], OIE67_08515 [livF], OIE67_27750 [livF], OIE67_33830 [livF], OIE67_44030 [livF], OIE67_49750 [livF]) + OIE67_08310 [livG] group (OIE67_08310 [livG], OIE67_08520 [livG], OIE67_27745 [livG], OIE67_33825 [livG], OIE67_36350 [livG], OIE67_44035 [livG], OIE67_49745 [livG]) + OIE67_08305 [livM] group (OIE67_08305 [livM], OIE67_08535 [livM], OIE67_27740 [livM], OIE67_33840 [livM], OIE67_44015 [livM], OIE67_49760 [livM]) + OIE67_08300 [livH] group (OIE67_08300 [livH], OIE67_08530 [livH], OIE67_27735 [livH], OIE67_33835 [livH], OIE67_44020 [livH], OIE67_49755 [livH]) + OIE67_08295 [livK] group (OIE67_08295 [livK], OIE67_16295 [livK], OIE67_27760 [livK], OIE67_27770 [livK], OIE67_33820 [livK], OIE67_36360 [livK], OIE67_44025 [livK], OIE67_49765 [livK]) (relation type not given).
  Melibiose/Raffinose/Isomaltotriose is linked to the complex of ugpC group + OIE67_04140 [msmG] group (OIE67_04140 [msmG], OIE67_16655 [msmG], OIE67_23180 [msmG], OIE67_23760 [msmG], OIE67_24285 [msmG], OIE67_24430 [msmG], OIE67_26910 [msmG], OIE67_31550 [msmG], OIE67_32860 [msmG], OIE67_38445 [msmG], OIE67_41220 [msmG]) + OIE67_16650 [msmF] group (OIE67_16650 [msmF], OIE67_23175 [msmF], OIE67_23765 [msmF], OIE67_24280 [msmF], OIE67_24425 [msmF], OIE67_26905 [msmF], OIE67_31555 [msmF], OIE67_32855 [msmF], OIE67_38440 [msmF], OIE67_38920 [msmF], OIE67_41225 [msmF]) + OIE67_16645 [msmE] group (OIE67_16645 [msmE], OIE67_23170 [msmE], OIE67_23770 [msmE], OIE67_24275 [msmE], OIE67_24420 [msmE], OIE67_26900 [msmE], OIE67_31560 [msmE], OIE67_32850 [msmE], OIE67_38435 [msmE], OIE67_41230 [msmE]) (relation type not given).
  Lactose/L-Arabinose is linked to the complex of OIE67_49700 [lacG] + OIE67_49705 [lacF] + OIE67_49710 [lacE] (relation type not given).
  Mannitol/D-Sorbitol is linked to ugpC group (relation type not given).
  D-Methionine is linked to the complex of OIE67_26275 [metN] + OIE67_26270 [metI] + OIE67_26265 [metQ] (relation type not given).
  Urea is linked to the complex of urtE + urtD + urtC + urtB + urtA/OIE67_34650 [urtA] (relation type not given).
  Sucrose/Maltose/alpha,alpha-Trehalose is linked to the complex of OIE67_38015 [aglE]/OIE67_43050 [aglE] + ugpC group + OIE67_38025 [aglG] + OIE67_38020 [aglF] (relation type not given).
  Aldotetraouronic acid is linked to the complex of OIE67_03440 [lplC] group (OIE67_03440 [lplC], OIE67_03845 [lplC], OIE67_12670 [lplC], OIE67_32620 [lplC], OIE67_41075 [lplC]) + OIE67_03435 [lplB] group (OIE67_03435 [lplB], OIE67_03840 [lplB], OIE67_12665 [lplB], OIE67_30670 [lplB], OIE67_32625 [lplB], OIE67_41070 [lplB]) + OIE67_03445 [lplA] group (OIE67_03445 [lplA], OIE67_03850 [lplA], OIE67_12660 [lplA], OIE67_32615 [lplA], OIE67_41065 [lplA]) (relation type not given).
  Oligopeptide is linked to the complex of OIE67_12000 [oppF] group (OIE67_12000 [oppF], OIE67_08095 [oppF], OIE67_15870 [oppF], OIE67_26325 [oppF], OIE67_32345 [oppF], OIE67_50525 [oppF], OIE67_51675 [oppF]) + OIE67_26320 [oppD] group (OIE67_26320 [oppD], OIE67_32340 [oppD], OIE67_33275 [oppD], OIE67_50530 [oppD], OIE67_51670 [oppD]) + OIE67_32335 [oppC]/OIE67_51665 [oppC] + OIE67_32330 [oppB]/OIE67_51660 [oppB] + OIE67_32325 [oppA]/OIE67_51655 [oppA] (relation type not given).
  alpha,alpha-Trehalose/Maltose is linked to OIE67_38010 [thuE] (relation type not given).
  N-Acetyl-D-glucosamine is linked to the complex of OIE67_02220 [ngcG]/OIE67_04645 [ngcG]/OIE67_36080 [ngcG] + OIE67_02215 [ngcF]/OIE67_04650 [ngcF]/OIE67_36085 [ngcF] + ngcE/OIE67_04655 [ngcE] (relation type not given).
  Glutathione is linked to the complex of OIE67_06475 [gsiA]/OIE67_32760 [gsiA] + OIE67_06480 [gsiD]/OIE67_32765 [gsiD] + OIE67_06485 [gsiC]/OIE67_32770 [gsiC] + OIE67_06470 [gsiB]/OIE67_32755 [gsiB] (relation type not given).
  Cellobiose is linked to the complex of ugpC group + OIE67_26130 [cebG]/OIE67_38220 [cebG] + OIE67_26125 [cebF]/OIE67_38215 [cebF] + OIE67_26120 [cebE]/OIE67_38210 [cebE] (relation type not given).
  Chitobiose is linked to the complex of OIE67_03275 [chiG]/OIE67_11920 [chiG]/OIE67_32920 [chiG] + OIE67_03280 [chiF]/OIE67_11915 [chiF] + OIE67_03285 [chiE]/OIE67_11910 [chiE] (relation type not given).
  alpha-1,5-L-Arabinobiose/alpha-1,5-L-Arabinotriose/alpha-1,5-L-Arabinotetraose is linked to ugpC group (relation type not given).
  Chitobiose is linked to the complex of OIE67_35405 [dasC]/OIE67_36120 [dasC] + OIE67_35400 [dasB]/OIE67_36125 [dasB] + OIE67_35395 [dasA]/OIE67_36130 [dasA] + ugpC group (relation type not given).
  Phospholipid is linked to the complex of OIE67_42320 [mlaF] + OIE67_27405 [mlaE]/OIE67_27410 [mlaE] + OIE67_27415 [mlaD] group (OIE67_27415 [mlaD], OIE67_27420 [mlaD], OIE67_27425 [mlaD], OIE67_27430 [mlaD], OIE67_27435 [mlaD]) (relation type not given).
  Coelichelin/Fe-enterobactin is linked to the complex of OIE67_29730 [desE]/OIE67_01465 [fagD]/OIE67_37325 [fagD] + OIE67_01460 [fepD]/OIE67_29735 [fepD] + OIE67_01450 [fepC]/OIE67_29745 [fepC] + OIE67_01455 [fepG]/OIE67_29740 [fepG] (relation type not given).
  Fe(III)hydroxamate is linked to the complex of OIE67_32130 [fhuD] + OIE67_32135 [fhuB] + OIE67_32125 [fhuC] (relation type not given).
  D-Glucose/D-Mannose is linked to the complex of ugpC group + OIE67_01595 [gtsC] + OIE67_01585 [gtsB] + OIE67_01580 [gtsA] (relation type not given).
  Adenosine/Inosine/Uridine is linked to the complex of OIE67_41360 [bmpA] + OIE67_41345 [nupC] + OIE67_41355 [nupA] + OIE67_41350 [nupB] (relation type not given).
  Zinc cation is linked to the complex of OIE67_34520 [znuC] + OIE67_34525 [znuB] + OIE67_34515 [znuA] (relation type not given).
  L-Arabinose is linked to OIE67_30765 [araH] (relation type not given).
  D-Xylose is linked to the complex of OIE67_01625 [xylG]/OIE67_07710 [xylG] + OIE67_01620 [xylH]/OIE67_07715 [xylH] + OIE67_01630 [xylF]/OIE67_07705 [xylF] (relation type not given).
  AI-2/D-Ribose/D-Xylose is linked to the complex of OIE67_00375 [rbsA] group (OIE67_00375 [rbsA], OIE67_04560 [rbsA], OIE67_27095 [rbsA], OIE67_47755 [rbsA], OIE67_49545 [rbsA]) + OIE67_00380 [rbsC] group (OIE67_00380 [rbsC], OIE67_04555 [rbsC], OIE67_06610 [rbsC], OIE67_07660 [rbsC], OIE67_09075 [rbsC], OIE67_27085 [rbsC], OIE67_27090 [rbsC], OIE67_30770 [rbsC], OIE67_31525 [rbsC], OIE67_47750 [rbsC]) + OIE67_00385 [rbsB] group (OIE67_00385 [rbsB], OIE67_00500 [rbsB], OIE67_04580 [rbsB], OIE67_06615 [rbsB], OIE67_07670 [rbsB], OIE67_09080 [rbsB], OIE67_27080 [rbsB], OIE67_47745 [rbsB], OIE67_49535 [rbsB]) (relation type not given).
  D-Galactofuranose is linked to the complex of OIE67_05945 [ytfQ]/OIE67_24365 [ytfQ] + OIE67_05950 [ytfR]/OIE67_24360 [ytfR]/OIE67_24380 [ytfR] + yjfF group (yjfF, OIE67_05955 [ytfT], OIE67_24350 [ytfT], OIE67_24355 [ytfT]) (relation type not given).
  Cobalt ion is linked to the complex of cbiQ + OIE67_42575 [cbiM] + OIE67_42565 [cbiO] (relation type not given).
  Nickel is linked to the complex of cbiQ + OIE67_42575 [cbiM] + OIE67_42565 [cbiO] (relation type not given).
  Biotin is linked to the complex of OIE67_19750 [bioN] + OIE67_19755 [bioM] + OIE67_19770 [bioY] (relation type not given).
  D-Fructose is linked to the complex of OIE67_25155 [frcA] + OIE67_25160 [frcC] + OIE67_25165 [frcB] (relation type not given).
  D-Rhamnose is linked to the complex of OIE67_07665 [rhaT] group (OIE67_07665 [rhaT], OIE67_12955 [rhaT], OIE67_30775 [rhaT], OIE67_31520 [rhaT]) + OIE67_12945 [rhaQ] + OIE67_12950 [rhaP] + rhaS (relation type not given).
  Erythritol is linked to OIE67_31530 [eryF] (relation type not given).
  Biotin is linked to OIE67_19770 [bioY] (relation type not given).
  sn-Glycerol 3-phosphate is linked to the complex of OIE67_30525 [ugpC] + OIE67_31170 [ugpE]/OIE67_50105 [ugpE] + OIE67_31165 [ugpA]/OIE67_50110 [ugpA] + OIE67_31175 [ugpB]/OIE67_50100 [ugpB] (relation type not given).
  myo-Inositol is linked to OIE67_30780 [inositol transport system substrate-binding protein] (relation type not given).
  Glycerol is linked to the complex of OIE67_38500 [glpS] + OIE67_38515 [glpQ] + OIE67_38510 [glpP] + OIE67_38525 [glpV] + OIE67_38505 [glpT] (relation type not given).

[Genes]
  OIE67_45955: substrate-binding domain-containing protein [K05772]
  OIE67_45950: ABC transporter permease [K05773]
  OIE67_45945: ATP-binding cassette domain-containing protein [K06857; EC 7.3.2.6]
  OIE67_04460: ABC transporter substrate-binding protein [K15553]
  OIE67_25420: aliphatic sulfonate ABC transporter substrate-binding protein [K15553]
  OIE67_33540: aliphatic sulfonate ABC transporter substrate-binding protein [K15553]
  OIE67_04455: ABC transporter permease [K15554]
  OIE67_25480: ABC transporter permease [K15554]
  OIE67_33530: ABC transporter permease [K15554]
  OIE67_04450: ABC transporter ATP-binding protein [K15555; EC 7.6.2.14]
  OIE67_25485: ABC transporter ATP-binding protein [K15555; EC 7.6.2.14]
  OIE67_33535: ABC transporter ATP-binding protein [K15555; EC 7.6.2.14]
  modA (OIE67_03995): molybdate ABC transporter substrate-binding protein [K02020]
  OIE67_39425: ABC transporter permease [K02018]
  OIE67_39420: ABC transporter ATP-binding protein [K02017; EC 7.3.2.5]
  OIE67_23045: extracellular solute-binding protein [K02012]
  OIE67_23040: iron ABC transporter permease [K02011]
  OIE67_23035: ABC transporter ATP-binding protein [K02010; EC 7.2.2.7]
  OIE67_36780: spermidine/putrescine ABC transporter substrate-binding protein [K11069]
  OIE67_37200: spermidine/putrescine ABC transporter substrate-binding protein [K11069]
  OIE67_36770: ABC transporter permease [K11070]
  OIE67_37190: ABC transporter permease [K11070]
  OIE67_36775: ABC transporter permease [K11071]
  OIE67_37195: ABC transporter permease [K11071]
  OIE67_31420: ABC transporter ATP-binding protein [K11072; EC 7.6.2.11]
  OIE67_36785: ABC transporter ATP-binding protein [K11072; EC 7.6.2.11]
  OIE67_37185: ABC transporter ATP-binding protein [K11072; EC 7.6.2.11]
  OIE67_37250: ABC transporter substrate-binding protein [K02002]
  OIE67_37255: ABC transporter substrate-binding protein [K02002]
  OIE67_37245: ABC transporter permease subunit [K02001]
  OIE67_37240: glycine betaine/L-proline ABC transporter ATP-binding protein [K02000; EC 7.6.2.9]
  OIE67_00610: ABC transporter substrate-binding protein [K05845]
  OIE67_18840: glycine betaine ABC transporter substrate-binding protein [K05845]
  OIE67_38685: glycine betaine ABC transporter substrate-binding protein [K05845]
  OIE67_00600: ABC transporter permease subunit [K05846]
  OIE67_00605: ABC transporter permease [K05846]
  OIE67_18845: ABC transporter permease [K05846]
  OIE67_18855: ABC transporter permease [K05846]
  OIE67_38670: ABC transporter permease [K05846]
  OIE67_38680: ABC transporter permease [K05846]
  OIE67_00595: ATP-binding cassette domain-containing protein [K05847; EC 7.6.2.9]
  OIE67_18850: ATP-binding cassette domain-containing protein [K05847; EC 7.6.2.9]
  OIE67_38675: betaine/proline/choline family ABC transporter ATP-binding protein [K05847; EC 7.6.2.9]
  ugpC (OIE67_08655): sn-glycerol-3-phosphate ABC transporter ATP-binding protein UgpC [K10112; EC 7.5.2.-]
  OIE67_25945: ATP-binding cassette domain-containing protein [K10112; EC 7.5.2.-]
  OIE67_30520: ABC transporter ATP-binding protein [K10112; EC 7.5.2.-]
  OIE67_31265: ABC transporter ATP-binding protein [K10112; EC 7.5.2.-]
  OIE67_36830: ABC transporter ATP-binding protein [K10112; EC 7.5.2.-]
  OIE67_11515: ABC transporter substrate-binding protein [K15770]
  OIE67_24615: extracellular solute-binding protein [K15770]
  OIE67_24610: sugar ABC transporter permease [K15771]
  OIE67_24605: carbohydrate ABC transporter permease [K15772]
  OIE67_16645: extracellular solute-binding protein [K10117]
  OIE67_23170: extracellular solute-binding protein [K10117]
  OIE67_23770: extracellular solute-binding protein [K10117]
  OIE67_24275: extracellular solute-binding protein [K10117]
  OIE67_24420: extracellular solute-binding protein [K10117]
  OIE67_26900: extracellular solute-binding protein [K10117]
  OIE67_31560: ABC transporter substrate-binding protein [K10117]
  OIE67_32850: extracellular solute-binding protein [K10117]
  OIE67_38435: extracellular solute-binding protein [K10117]
  OIE67_41230: extracellular solute-binding protein [K10117]
  OIE67_16650: sugar ABC transporter permease [K10118]
  OIE67_23175: sugar ABC transporter permease [K10118]
  OIE67_23765: sugar ABC transporter permease [K10118]
  OIE67_24280: sugar ABC transporter permease [K10118]
  OIE67_24425: sugar ABC transporter permease [K10118]
  OIE67_26905: sugar ABC transporter permease [K10118]
  OIE67_31555: sugar ABC transporter permease [K10118]
  OIE67_32855: sugar ABC transporter permease [K10118]
  OIE67_38440: sugar ABC transporter permease [K10118]
  OIE67_38920: sugar ABC transporter permease [K10118]
  OIE67_41225: sugar ABC transporter permease [K10118]
  OIE67_04140: carbohydrate ABC transporter permease [K10119]
  OIE67_16655: carbohydrate ABC transporter permease [K10119]
  OIE67_23180: carbohydrate ABC transporter permease [K10119]
  OIE67_23760: carbohydrate ABC transporter permease [K10119]
  OIE67_24285: carbohydrate ABC transporter permease [K10119]
  OIE67_24430: carbohydrate ABC transporter permease [K10119]
  OIE67_26910: carbohydrate ABC transporter permease [K10119]
  OIE67_31550: carbohydrate ABC transporter permease [K10119]
  OIE67_32860: carbohydrate ABC transporter permease [K10119]
  OIE67_38445: carbohydrate ABC transporter permease [K10119]
  OIE67_41220: carbohydrate ABC transporter permease [K10119]
  OIE67_49710: extracellular solute-binding protein [K10188]
  OIE67_49705: sugar ABC transporter permease [K10189]
  OIE67_49700: carbohydrate ABC transporter permease [K10190]
  OIE67_38015: ABC transporter substrate-binding protein [K10232]
  OIE67_43050: hypothetical protein [K10232]
  OIE67_38020: ABC transporter permease subunit [K10233]
  OIE67_38025: carbohydrate ABC transporter permease [K10234]
  OIE67_03445: extracellular solute-binding protein [K17318]
  OIE67_03850: extracellular solute-binding protein [K17318]
  OIE67_12660: extracellular solute-binding protein [K17318]
  OIE67_32615: extracellular solute-binding protein [K17318]
  OIE67_41065: extracellular solute-binding protein [K17318]
  OIE67_03435: ABC transporter permease subunit [K17319]
  OIE67_03840: ABC transporter permease subunit [K17319]
  OIE67_12665: ABC transporter permease subunit [K17319]
  OIE67_30670: ABC transporter permease subunit [K17319]
  OIE67_32625: ABC transporter permease subunit [K17319]
  OIE67_41070: ABC transporter permease subunit [K17319]
  OIE67_03440: carbohydrate ABC transporter permease [K17320]
  OIE67_03845: carbohydrate ABC transporter permease [K17320]
  OIE67_12670: carbohydrate ABC transporter permease [K17320]
  OIE67_32620: carbohydrate ABC transporter permease [K17320]
  OIE67_41075: carbohydrate ABC transporter permease [K17320]
  OIE67_38010: ABC transporter substrate-binding protein [K10236]
  ngcE (OIE67_02210): N-acetylglucosamine/diacetylchitobiose ABC transporter substrate-binding protein [K10200]
  OIE67_04655: carbohydrate ABC transporter substrate-binding protein [K10200]
  ngcE (OIE67_36090): N-acetylglucosamine/diacetylchitobiose ABC transporter substrate-binding protein [K10200]
  OIE67_02215: sugar ABC transporter permease [K10201]
  OIE67_04650: sugar ABC transporter permease [K10201]
  OIE67_36085: sugar ABC transporter permease [K10201]
  OIE67_02220: carbohydrate ABC transporter permease [K10202]
  OIE67_04645: carbohydrate ABC transporter permease [K10202]
  OIE67_36080: carbohydrate ABC transporter permease [K10202]
  OIE67_26120: extracellular solute-binding protein [K10240]
  OIE67_38210: extracellular solute-binding protein [K10240]
  OIE67_26125: sugar ABC transporter permease [K10241]
  OIE67_38215: sugar ABC transporter permease [K10241]
  OIE67_26130: carbohydrate ABC transporter permease [K10242]
  OIE67_38220: carbohydrate ABC transporter permease [K10242]
  OIE67_35395: extracellular solute-binding protein [K17329]
  OIE67_36130: extracellular solute-binding protein [K17329]
  OIE67_35400: sugar ABC transporter permease [K17330]
  OIE67_36125: sugar ABC transporter permease [K17330]
  OIE67_35405: carbohydrate ABC transporter permease [K17331]
  OIE67_36120: carbohydrate ABC transporter permease [K17331]
  OIE67_03285: sugar ABC transporter substrate-binding protein [K17244]
  OIE67_11910: sugar ABC transporter substrate-binding protein [K17244]
  OIE67_03280: sugar ABC transporter permease [K17245]
  OIE67_11915: sugar ABC transporter permease [K17245]
  OIE67_03275: carbohydrate ABC transporter permease [K17246]
  OIE67_11920: carbohydrate ABC transporter permease [K17246]
  OIE67_32920: carbohydrate ABC transporter permease [K17246]
  chvE (OIE67_05965): sugar ABC transporter substrate-binding protein [K10546]
  gguB (OIE67_05975): sugar ABC transporter permease [K10547]
  gguA (OIE67_05970): sugar ABC transporter ATP-binding protein [K10548; EC 7.5.2.-]
  OIE67_27415: MCE family protein [K02067]
  OIE67_27420: MCE family protein [K02067]
  OIE67_27425: MCE family protein [K02067]
  OIE67_27430: MCE family protein [K02067]
  OIE67_27435: MCE family protein [K02067]
  OIE67_27405: ABC transporter permease [K02066]
  OIE67_27410: ABC transporter permease [K02066]
  OIE67_42320: ABC transporter ATP-binding protein [K02065]
  OIE67_41360: BMP family ABC transporter substrate-binding protein [K07335]
  OIE67_41350: ABC transporter permease [K23535]
  OIE67_41345: ABC transporter permease [K23536]
  OIE67_41355: ABC transporter ATP-binding protein [K23537]
  OIE67_01580: extracellular solute-binding protein [K17315]
  OIE67_01585: sugar ABC transporter permease [K17316]
  OIE67_01595: carbohydrate ABC transporter permease [K17317]
  OIE67_00385: ABC transporter substrate-binding protein [K10439]
  OIE67_00500: sugar ABC transporter substrate-binding protein [K10439]
  OIE67_04580: substrate-binding domain-containing protein [K10439]
  OIE67_06615: sugar ABC transporter substrate-binding protein [K10439]
  OIE67_07670: sugar ABC transporter substrate-binding protein [K10439]
  OIE67_09080: ABC transporter substrate-binding protein [K10439]
  OIE67_27080: substrate-binding domain-containing protein [K10439]
  OIE67_47745: substrate-binding domain-containing protein [K10439]
  OIE67_49535: D-ribose ABC transporter substrate-binding protein [K10439]
  OIE67_00380: ABC transporter permease [K10440]
  OIE67_04555: ABC transporter permease [K10440]
  OIE67_06610: ABC transporter permease [K10440]
  OIE67_07660: ABC transporter permease [K10440]
  OIE67_09075: ABC transporter permease [K10440]
  OIE67_27085: ABC transporter permease [K10440]
  OIE67_27090: ABC transporter permease [K10440]
  OIE67_30770: ABC transporter permease [K10440]
  OIE67_31525: ABC transporter permease [K10440]
  OIE67_47750: ABC transporter permease [K10440]
  OIE67_00375: sugar ABC transporter ATP-binding protein [K10441; EC 7.5.2.7]
  OIE67_04560: sugar ABC transporter ATP-binding protein [K10441; EC 7.5.2.7]
  OIE67_27095: sugar ABC transporter ATP-binding protein [K10441; EC 7.5.2.7]
  OIE67_47755: sugar ABC transporter ATP-binding protein [K10441; EC 7.5.2.7]
  OIE67_49545: sugar ABC transporter ATP-binding protein [K10441; EC 7.5.2.7]
  OIE67_30765: hypothetical protein [K10538]
  OIE67_05945: ABC transporter substrate-binding protein [K23508]
  OIE67_24365: ABC transporter substrate-binding protein [K23508]
  OIE67_05955: ABC transporter permease [K23509]
  yjfF (OIE67_05960): sugar ABC transporter permease YjfF [K23509]
  OIE67_24350: ABC transporter permease [K23509]
  OIE67_24355: ABC transporter permease [K23509]
  OIE67_05950: sugar ABC transporter ATP-binding protein [K10820; EC 7.5.2.9]
  OIE67_24360: sugar ABC transporter ATP-binding protein [K10820; EC 7.5.2.9]
  OIE67_24380: sugar ABC transporter ATP-binding protein [K10820; EC 7.5.2.9]
  OIE67_01630: sugar ABC transporter substrate-binding protein [K10543]
  OIE67_07705: substrate-binding domain-containing protein [K10543]
  OIE67_01620: sugar ABC transporter permease [K10544]
  OIE67_07715: ABC transporter permease [K10544]
  OIE67_01625: ATP-binding cassette domain-containing protein [K10545; EC 7.5.2.10]
  OIE67_07710: ATP-binding cassette domain-containing protein [K10545; EC 7.5.2.10]
  OIE67_25165: sugar ABC transporter substrate-binding protein [K10552]
  OIE67_25160: ABC transporter permease [K10553]
  OIE67_25155: ATP-binding cassette domain-containing protein [K10554]
  rhaS (OIE67_12940): rhamnose ABC transporter substrate-binding protein [K10559]
  OIE67_12950: ABC transporter permease [K10560]
  OIE67_12945: ABC transporter permease [K10561]
  OIE67_07665: sugar ABC transporter ATP-binding protein [K10562; EC 7.5.2.-]
  OIE67_12955: sugar ABC transporter ATP-binding protein [K10562; EC 7.5.2.-]
  OIE67_30775: sugar ABC transporter ATP-binding protein [K10562; EC 7.5.2.-]
  OIE67_31520: sugar ABC transporter ATP-binding protein [K10562; EC 7.5.2.-]
  OIE67_31530: ABC transporter permease [K17203]
  OIE67_30780: sugar ABC transporter substrate-binding protein [K17213]
  OIE67_38525: ABC transporter substrate-binding protein [K17321]
  OIE67_38510: sugar ABC transporter permease [K17322]
  OIE67_38515: carbohydrate ABC transporter permease [K17323]
  OIE67_38500: ABC transporter ATP-binding protein [K17324]
  OIE67_38505: ABC transporter ATP-binding protein [K17325]
  OIE67_31175: ABC transporter substrate-binding protein [K05813]
  OIE67_50100: ABC transporter substrate-binding protein [K05813]
  OIE67_31165: sugar ABC transporter permease [K05814]
  OIE67_50110: sugar ABC transporter permease [K05814]
  OIE67_31170: carbohydrate ABC transporter permease [K05815]
  OIE67_50105: carbohydrate ABC transporter permease [K05815]
  OIE67_30525: ATP-binding cassette domain-containing protein [K05816; EC 7.6.2.10]
  pstS (OIE67_00055): phosphate ABC transporter substrate-binding protein PstS [K02040]
  pstS (OIE67_26865): phosphate ABC transporter substrate-binding protein PstS [K02040]
  pstC (OIE67_00050): phosphate ABC transporter permease subunit PstC [K02037]
  pstA (OIE67_00045): phosphate ABC transporter permease PstA [K02038]
  pstB (OIE67_00040): phosphate ABC transporter ATP-binding protein PstB [K02036; EC 7.3.2.1]
  OIE67_08795: glutamate ABC transporter substrate-binding protein [K10039]
  OIE67_25065: glutamate ABC transporter substrate-binding protein [K10005]
  OIE67_25075: glutamate ABC transporter substrate-binding protein [K10005]
  OIE67_34285: glutamate ABC transporter substrate-binding protein [K10005]
  OIE67_35250: glutamate ABC transporter substrate-binding protein [K10005]
  OIE67_35265: glutamate ABC transporter substrate-binding protein [K10005]
  OIE67_25080: amino acid ABC transporter permease [K10006]
  OIE67_35255: amino acid ABC transporter permease [K10006]
  OIE67_08805: amino acid ABC transporter permease [K10007]
  OIE67_25085: amino acid ABC transporter permease [K10007]
  OIE67_35260: amino acid ABC transporter permease [K10007]
  OIE67_25070: amino acid ABC transporter ATP-binding protein [K10008; EC 7.4.2.1]
  OIE67_35245: amino acid ABC transporter ATP-binding protein [K10008; EC 7.4.2.1]
  OIE67_08295: amino acid ABC transporter substrate-binding protein [K01999]
  OIE67_16295: ABC transporter substrate-binding protein [K01999]
  OIE67_27760: ABC transporter substrate-binding protein [K01999]
  OIE67_27770: ABC transporter substrate-binding protein [K01999]
  OIE67_33820: ABC transporter substrate-binding protein [K01999]
  OIE67_36360: ABC transporter substrate-binding protein [K01999]
  OIE67_44025: ABC transporter substrate-binding protein [K01999]
  OIE67_49765: ABC transporter substrate-binding protein [K01999]
  OIE67_08300: branched-chain amino acid ABC transporter permease [K01997]
  OIE67_08530: branched-chain amino acid ABC transporter permease [K01997]
  OIE67_27735: branched-chain amino acid ABC transporter permease [K01997]
  OIE67_33835: branched-chain amino acid ABC transporter permease [K01997]
  OIE67_44020: branched-chain amino acid ABC transporter permease [K01997]
  OIE67_49755: branched-chain amino acid ABC transporter permease [K01997]
  OIE67_08305: branched-chain amino acid ABC transporter permease [K01998]
  OIE67_08535: branched-chain amino acid ABC transporter permease [K01998]
  OIE67_27740: branched-chain amino acid ABC transporter permease [K01998]
  OIE67_33840: branched-chain amino acid ABC transporter permease [K01998]
  OIE67_44015: branched-chain amino acid ABC transporter permease [K01998]
  OIE67_49760: branched-chain amino acid ABC transporter permease [K01998]
  OIE67_08310: ABC transporter ATP-binding protein [K01995]
  OIE67_08520: ABC transporter ATP-binding protein [K01995]
  OIE67_27745: ABC transporter ATP-binding protein [K01995]
  OIE67_33825: ABC transporter ATP-binding protein [K01995]
  OIE67_36350: ABC transporter ATP-binding protein [K01995]
  OIE67_44035: ABC transporter ATP-binding protein [K01995]
  OIE67_49745: ABC transporter ATP-binding protein [K01995]
  OIE67_08315: ABC transporter ATP-binding protein [K01996]
  OIE67_08515: ABC transporter ATP-binding protein [K01996]
  OIE67_27750: ABC transporter ATP-binding protein [K01996]
  OIE67_33830: ABC transporter ATP-binding protein [K01996]
  OIE67_44030: ABC transporter ATP-binding protein [K01996]
  OIE67_49750: ABC transporter ATP-binding protein [K01996]
  OIE67_26265: MetQ/NlpA family ABC transporter substrate-binding protein [K02073]
  OIE67_26270: ABC transporter permease [K02072]
  OIE67_26275: ATP-binding cassette domain-containing protein [K02071]
  OIE67_34650: substrate-binding domain-containing protein [K11959]
  urtA (OIE67_34800): urea ABC transporter substrate-binding protein [K11959]
  urtB (OIE67_34795): urea ABC transporter permease subunit UrtB [K11960]
  urtC (OIE67_34790): urea ABC transporter permease subunit UrtC [K11961]
  urtD (OIE67_34785): urea ABC transporter ATP-binding protein UrtD [K11962]
  urtE (OIE67_34780): urea ABC transporter ATP-binding subunit UrtE [K11963]
  OIE67_32325: ABC transporter substrate-binding protein [K15580]
  OIE67_51655: ABC transporter substrate-binding protein [K15580]
  OIE67_32330: ABC transporter permease [K15581]
  OIE67_51660: ABC transporter permease [K15581]
  OIE67_32335: ABC transporter permease [K15582]
  OIE67_51665: ABC transporter permease [K15582]
  OIE67_12000: ABC transporter ATP-binding protein [K10823]
  OIE67_26320: ABC transporter ATP-binding protein [K15583]
  OIE67_32340: ABC transporter ATP-binding protein [K15583]
  OIE67_33275: ABC transporter ATP-binding protein [K15583]
  OIE67_50530: ABC transporter ATP-binding protein [K15583]
  OIE67_51670: ABC transporter ATP-binding protein [K15583]
  OIE67_08095: ATP-binding cassette domain-containing protein [K10823]
  OIE67_15870: ATP-binding cassette domain-containing protein [K10823]
  OIE67_26325: ATP-binding cassette domain-containing protein [K10823]
  OIE67_32345: ATP-binding cassette domain-containing protein [K10823]
  OIE67_50525: dipeptide ABC transporter ATP-binding protein [K10823]
  OIE67_51675: dipeptide ABC transporter ATP-binding protein [K10823]
  OIE67_06470: ABC transporter family substrate-binding protein [K13889]
  OIE67_32755: ABC transporter family substrate-binding protein [K13889]
  OIE67_06485: ABC transporter permease [K13890]
  OIE67_32770: ABC transporter permease [K13890]
  OIE67_06480: ABC transporter permease [K13891]
  OIE67_32765: ABC transporter permease [K13891]
  OIE67_06475: ABC transporter ATP-binding protein [K13892]
  OIE67_32760: ABC transporter ATP-binding protein [K13892]
  OIE67_29730: ABC transporter substrate-binding protein [K25287]
  OIE67_01465: iron-siderophore ABC transporter substrate-binding protein [K25286]
  OIE67_37325: iron-siderophore ABC transporter substrate-binding protein [K25286]
  OIE67_01460: iron ABC transporter permease [K23186]
  OIE67_29735: iron chelate uptake ABC transporter family permease subunit [K23186]
  OIE67_01455: iron chelate uptake ABC transporter family permease subunit [K23187]
  OIE67_29740: iron chelate uptake ABC transporter family permease subunit [K23187]
  OIE67_01450: ABC transporter ATP-binding protein [K23188; EC 7.2.2.17, 7.2.2.-]
  OIE67_29745: ABC transporter ATP-binding protein [K23188; EC 7.2.2.17, 7.2.2.-]
  OIE67_32130: iron-siderophore ABC transporter substrate-binding protein [K23227]
  OIE67_32135: iron ABC transporter permease [K23228]
  OIE67_32125: ABC transporter ATP-binding protein [K10829; EC 7.2.2.16]
  OIE67_34515: metal ABC transporter substrate-binding protein [K09815]
  OIE67_34525: metal ABC transporter permease [K09816]
  OIE67_34520: metal ABC transporter ATP-binding protein [K09817; EC 7.2.2.20]
  OIE67_42575: energy-coupling factor ABC transporter permease [K02007]
  cbiQ (OIE67_42570): cobalt ECF transporter T component CbiQ [K02008]
  OIE67_42565: energy-coupling factor ABC transporter ATP-binding protein [K02006]
  OIE67_19770: biotin transporter BioY [K03523]
  OIE67_19750: energy-coupling factor transporter transmembrane protein EcfT [K16783]
  OIE67_19755: energy-coupling factor ABC transporter ATP-binding protein [K16784; EC 7.6.2.-]
  OIE67_17540: ABC transporter permease [K09692]
  OIE67_51650: ABC transporter permease [K09692]
  OIE67_51645: ABC transporter ATP-binding protein [K09693; EC 7.5.2.4]
  OIE67_36670: ABC transporter permease [K18233]
  OIE67_36665: ATP-binding cassette domain-containing protein [K18232]
  ftsX (OIE67_40010): permease-like cell division protein FtsX [K09811]
  ftsE (OIE67_40015): cell division ATP-binding protein FtsE [K09812]
  OIE67_19040: ABC transporter ATP-binding protein/permease [K14698; EC 7.-.-.-]
  OIE67_30175: ATP-binding cassette domain-containing protein [K14698; EC 7.-.-.-]
  OIE67_19035: ABC transporter ATP-binding protein/permease [K14699; EC 7.-.-.-]
  OIE67_30170: ABC transporter ATP-binding protein/permease [K14699; EC 7.-.-.-]
  OIE67_31950: ABC transporter ATP-binding protein/permease [K18887]
  OIE67_31945: ABC transporter ATP-binding protein/permease [K18888]
  OIE67_26230: ATP-binding cassette domain-containing protein [K16012]
  OIE67_44310: ABC transporter ATP-binding protein/permease [K16012]
  OIE67_44315: ABC transporter ATP-binding protein/permease [K16013]
  cydD (OIE67_26225): thiol reductant ABC exporter subunit CydD [K16014]
  OIE67_04940: ATP-binding cassette domain-containing protein [K18230]
  OIE67_20630: ATP-binding cassette domain-containing protein [K18230]
  OIE67_22220: ABC transporter ATP-binding protein/permease [K02471]
